[NiFe] hydrogenase maturation in Anaeromicropila herbilytica

Class: Protein modification. Proteins placed by automatic annotation (unreviewed entries).

Member. Genes: hypF (bsdtb5_25400, A0A7R7ELT8)
  C-terminal L-cysteinyl-[HypE protein] + carbamoyl phosphate + ATP + H2O = C-terminal S-carboxamide-L-cysteinyl-[HypE protein] + AMP + phosphate + diphosphate + H(+) [RHEA:55636]
